Pathway: Ether lipid metabolism - Methylophaga pinxianii
KEGG pathway mpin00565
Organism: Methylophaga pinxianii (Prokaryotes > Bacteria > other Gammaproteobacteria > Methylophaga)
The steps and any description are KEGG's general ones. This genome's genes are matched to them by orthology.
Class: Metabolism > Lipid metabolism

[Reactions]
* O-1-Alk-1-enyl-2-acyl-sn-glycero-3-phosphoethanolamine => 1-(1-Alkenyl)-sn-glycero-3-phosphoethanolamine. O-1-Alk-1-enyl-2-acyl-sn-glycero-3-phosphoethanolamine + H2O <=> 1-(1-Alkenyl)-sn-glycero-3-phosphoethanolamine + Carboxylate (R07379, EC 3.1.1.4). Catalysed by phospholipase A1/A2: LGT42_000530.
* O-1-Alk-1-enyl-2-acyl-sn-glycero-3-phosphoethanolamine => 2-Acyl-1-(1-alkenyl)-sn-glycero-3-phosphate. O-1-Alk-1-enyl-2-acyl-sn-glycero-3-phosphoethanolamine + H2O <=> 2-Acyl-1-(1-alkenyl)-sn-glycero-3-phosphate + Ethanolamine (R07385, EC 3.1.4.4). Catalysed by phospholipase D1/2: LGT42_000900.
* 1-Radyl-2-acyl-sn-glycero-3-phosphocholine => 1-Organyl-2-lyso-sn-glycero-3-phosphocholine. 1-Radyl-2-acyl-sn-glycero-3-phosphocholine + H2O <=> 1-Organyl-2-lyso-sn-glycero-3-phosphocholine + Carboxylate (R07387, EC 3.1.1.4). Catalysed by phospholipase A1/A2: LGT42_000530.
